Organism: Mus musculus (translated from human by orthology)
Evidence: text mining, prediction, high-throughput screens or automatic expansion of pathway diagrams; not curated as such by hand

Text-mined or predicted regulation:
1. Adam17 (Disintegrin and metalloproteinase domain-containing protein 17) acts on [this gene product] [Sparser; PMID 26468734]
2. Znf263 (Zinc finger protein 263) regulates transcription of [this gene product] [PAZAR, DoRothEA confidence D; PMID 19887448]
3. Transcription factors without a cited paper, each regulates transcription of [this gene product]: Ctcf, E2f4, Egr1, Ets1, Fos, Foxa1, Gata2, Hnf4a [PAZAR, DoRothEA confidence D]; Zbtb11 [ReMap, DoRothEA confidence D]

Target: Tgs1
Identifier: Q923W1
Protein name: Trimethylguanosine synthase